Organism: Neisseria iguanae. Proteins placed by automatic annotation (unreviewed entries).

Member: aconitate hydratase (EC 4.2.1.3); 2-methylisocitrate dehydratase (EC 4.2.1.99). Genes: acnB (C7N83_04350, A0A2P7U168)
  citrate = D-threo-isocitrate [RHEA:10336]
  (2S,3R)-3-hydroxybutane-1,2,3-tricarboxylate = 2-methyl-cis-aconitate + H2O [RHEA:17941]

Pathway: propanoate degradation (organic acid metabolism) in Neisseria iguanae.
